Target: Gpx4
Organism: Rattus norvegicus (translated from human by orthology)
Identifier: P36970
Protein name: Phospholipid hydroperoxide glutathione peroxidase

Regulation collected from pathway and interaction resources:
- A0A0G2JSI8 regulates transcription of Gpx4 [HTRIdb; PMID 20610535]
- Cebpe (CCAAT/enhancer-binding protein epsilon) induces transcription of Gpx4 [ExTRI, HTRI, HTRIdb, DoRothEA confidence D; PMID 17688422]
- Crem induces transcription of Gpx4 [ExTRI, GEREDB, TRRUST, DoRothEA confidence D; PMID 15225122]
- Tfap2a induces transcription of Gpx4 [RegNetwork, TRED, TRRUST, DoRothEA confidence A; PMID 10428483]